# Edn1
Organism: Mus musculus (translated from human by orthology)
Modification: phosphorylation
Evidence: text mining, prediction, high-throughput screens or automatic expansion of pathway diagrams; not curated as such by hand; the effect may be indirect
Protein name: Endothelin-1

Proteins and sites reported downstream:
1. Akt1: Ser473 [REACH; PMID 17597616]
2. Egfr: Tyr871 [RLIMS-P; PMID 22747786]
3. Fli1: Thr312 [REACH, Sparser; PMID 24708674, 25707716]
4. Gsk3b: Ser9 [REACH; PMID 11018058]
5. Hdac5: Ser488 [Sparser; PMID 24152730]
6. Myl9: Thr19 [REACH, Sparser; PMID 25140913]
7. Nos3: Thr494 [REACH; PMID 33658920]; Ser1176 [REACH; PMID 19033447, 21248162]
8. Prkd1: Ser744 [REACH; PMID 24219103]; Ser748 [REACH; PMID 24219103]
9. Ptk2: Ser910 [Sparser; PMID 24515292]; Ser913 [Sparser; PMID 24515292]; Ser941 [Sparser; PMID 24515292]
10. Ptk2b: Tyr402 [Sparser; PMID 12773307]
11. Rab11a: Ser177 [REACH, Sparser; PMID 28696251, 29748711]
12. Rps6kb1: Thr412 [REACH; PMID 17976640]
13. Stat3: Ser727 [REACH; PMID 30670587]